Organism: Acer truncatum
Source: MapMan bin assignment (PLAZA 5.0)

Subgroup 1 (241):
Atru.chr1.1502 Atru.chr1.1508 Atru.chr1.1530 Atru.chr1.1731 Atru.chr1.1741 Atru.chr1.1773 Atru.chr1.2434 Atru.chr1.2753 Atru.chr1.2754 Atru.chr1.3221 Atru.chr1.3906 Atru.chr1.3993 Atru.chr1.3994 Atru.chr1.4112 Atru.chr1.4160 Atru.chr1.4166 Atru.chr1.488 Atru.chr1.489 Atru.chr1.723 Atru.chr10.1917 Atru.chr10.604 Atru.chr10.607 Atru.chr11.1136 Atru.chr11.1529 Atru.chr11.1776
Atru.chr11.1783 Atru.chr11.1904 Atru.chr11.1994 Atru.chr11.2006 Atru.chr11.2173 Atru.chr11.2209 Atru.chr11.2212 Atru.chr11.2292 Atru.chr11.2438 Atru.chr11.2655 Atru.chr11.2698 Atru.chr11.366 Atru.chr11.435 Atru.chr11.457 Atru.chr11.794 Atru.chr11.921 Atru.chr12.1153 Atru.chr12.1154 Atru.chr12.1380 Atru.chr12.1452 Atru.chr12.1655 Atru.chr12.176 Atru.chr12.2194 Atru.chr12.2304 Atru.chr12.291
Atru.chr12.331 Atru.chr12.414 Atru.chr12.493 Atru.chr12.730 Atru.chr12.836 Atru.chr12.91 Atru.chr12.973 Atru.chr13.107 Atru.chr13.109 Atru.chr13.1098 Atru.chr13.1108 Atru.chr13.1110 Atru.chr13.1513 Atru.chr13.2230 Atru.chr13.2582 Atru.chr13.269 Atru.chr13.397 Atru.chr13.552 Atru.chr13.558 Atru.chr13.568 Atru.chr13.724 Atru.chr13.80 Atru.chr13.858 Atru.chr13.979 Atru.chr2.1301
Atru.chr2.1704 Atru.chr2.1895 Atru.chr2.2168 Atru.chr2.2171 Atru.chr2.2348 Atru.chr2.2667 Atru.chr2.300 Atru.chr2.3218 Atru.chr2.3219 Atru.chr2.3220 Atru.chr2.3221 Atru.chr2.3410 Atru.chr2.3699 Atru.chr2.3833 Atru.chr2.473 Atru.chr2.75 Atru.chr3.1042 Atru.chr3.1324 Atru.chr3.1325 Atru.chr3.1337 Atru.chr3.1339 Atru.chr3.1542 Atru.chr3.2059 Atru.chr3.218 Atru.chr3.2183
Atru.chr3.2254 Atru.chr3.229 Atru.chr3.2611 Atru.chr3.3104 Atru.chr3.3105 Atru.chr3.36 Atru.chr3.3637 Atru.chr3.3640 Atru.chr3.3847 Atru.chr3.3889 Atru.chr3.3966 Atru.chr3.4151 Atru.chr3.4166 Atru.chr3.4167 Atru.chr3.4196 Atru.chr3.4228 Atru.chr3.493 Atru.chr3.505 Atru.chr3.597_Atru.chr3.598 Atru.chr3.733 Atru.chr3.904 Atru.chr4.1417 Atru.chr4.2051 Atru.chr4.2090 Atru.chr4.2291
Atru.chr4.2567 Atru.chr4.2703 Atru.chr4.2897 Atru.chr4.3016 Atru.chr4.3105 Atru.chr4.511 Atru.chr4.516 Atru.chr4.529 Atru.chr4.654 Atru.chr4.777 Atru.chr4.963 Atru.chr5.1016 Atru.chr5.11 Atru.chr5.1113 Atru.chr5.1156 Atru.chr5.1325 Atru.chr5.1347 Atru.chr5.1348 Atru.chr5.1650 Atru.chr5.1706 Atru.chr5.1707 Atru.chr5.188 Atru.chr5.2655 Atru.chr5.2665 Atru.chr5.2907
Atru.chr5.2921 Atru.chr5.3308 Atru.chr5.3309 Atru.chr5.406 Atru.chr5.423 Atru.chr5.46 Atru.chr5.517 Atru.chr5.534 Atru.chr5.570 Atru.chr5.589 Atru.chr5.674 Atru.chr5.723 Atru.chr5.77 Atru.chr6.1222 Atru.chr6.1470 Atru.chr6.1590 Atru.chr6.1624 Atru.chr6.1654 Atru.chr6.1676 Atru.chr6.1746 Atru.chr6.1749 Atru.chr6.1890 Atru.chr6.2167 Atru.chr6.2178 Atru.chr6.2182
Atru.chr6.2440 Atru.chr6.2800 Atru.chr6.2833 Atru.chr6.2897 Atru.chr6.3003 Atru.chr7.1114 Atru.chr7.1421 Atru.chr7.1771 Atru.chr7.1772 Atru.chr7.1773 Atru.chr7.1774 Atru.chr7.1777 Atru.chr7.2099 Atru.chr7.2111 Atru.chr7.2328 Atru.chr7.2640 Atru.chr7.497 Atru.chr7.501 Atru.chr7.990 Atru.chr8.1131 Atru.chr8.1152 Atru.chr8.1317 Atru.chr8.1342 Atru.chr8.1343 Atru.chr8.1348
Atru.chr8.1401 Atru.chr8.1679 Atru.chr8.1707 Atru.chr8.1865 Atru.chr8.1874 Atru.chr8.1878 Atru.chr8.1885 Atru.chr8.1886 Atru.chr8.1887 Atru.chr8.1888 Atru.chr8.1960 Atru.chr8.2231 Atru.chr8.2304 Atru.chr8.2380 Atru.chr8.2400 Atru.chr8.2417 Atru.chr8.2552 Atru.chr8.387 Atru.chr8.57 Atru.chr8.916 Atru.chr8.938_Atru.chr8.939 Atru.chr9.123 Atru.chr9.1559 Atru.chr9.1603 Atru.chr9.1938
Atru.chr9.1958 Atru.chr9.1982 Atru.chr9.1996 Atru.chr9.214 Atru.chr9.2150 Atru.chr9.2160 Atru.chr9.226 Atru.chr9.2303 Atru.chr9.2386 Atru.chr9.2405 Atru.chr9.2430 Atru.chr9.2433 Atru.chr9.2445 Atru.chr9.2615 Atru.chr9.292 Atru.chr9.914

SUMO (36):
Atru.chr11.273, Atru.chr11.288, Atru.chr12.708, Atru.chr12.719, Atru.chr13.738, Atru.chr2.1754, Atru.chr2.2390, Atru.chr2.305, Atru.chr2.306, Atru.chr2.307, Atru.chr2.308, Atru.chr2.318, Atru.chr2.319, Atru.chr2.320, Atru.chr2.321, Atru.chr2.328, Atru.chr2.329, Atru.chr2.330, Atru.chr2.332, Atru.chr2.334, Atru.chr2.335, Atru.chr2.337, Atru.chr2.345, Atru.chr2.346, Atru.chr2.347,
Atru.chr2.348, Atru.chr2.349, Atru.chr3.278, Atru.chr3.3682, Atru.chr4.1677, Atru.chr5.2066, Atru.chr5.3085, Atru.chr5.373, Atru.chr6.1825, Atru.chr6.3253, Atru.chr9.2107

RUB/NEDD8 (10):
Atru.chr1.124 Atru.chr1.4005 Atru.chr1.4022 Atru.chr1.77 Atru.chr3.514 Atru.chr4.2537 Atru.chr5.2950 Atru.chr6.3185 Atru.chr6.3186 Atru.chr7.1715

HUB (4):
Atru.chr12.761, Atru.chr12.785, Atru.chr2.1290, Atru.chr3.3614

MUB (13):
Atru.chr6.2607, Atru.chr13.1279, Atru.chr5.3313, Atru.chr10.2342, Atru.chr1.283, Atru.chr9.2059, Atru.chr13.1780, Atru.chr5.617, Atru.chr8.81, Atru.chr2.3888, Atru.chr8.399, Atru.chr6.1873, Atru.chr5.1259

UFM (5):
Atru.BG.248.p, Atru.chr13.1343, Atru.chr13.934, Atru.chr3.3796, Atru.chr6.1793

URM (1):
Atru.chr5.383

Cullin-based ubiquitylation complexes (135):
Atru.BG.102.p, Atru.chr1.116, Atru.chr1.119, Atru.chr1.120, Atru.chr1.1395, Atru.chr1.2424, Atru.chr1.2426, Atru.chr1.2429, Atru.chr1.2430, Atru.chr1.2722, Atru.chr1.326, Atru.chr1.3902, Atru.chr1.3905, Atru.chr1.4005, Atru.chr1.4022, Atru.chr1.93, Atru.chr1.95, Atru.chr10.1166, Atru.chr10.1215, Atru.chr10.2010, Atru.chr10.2312, Atru.chr10.318, Atru.chr10.319, Atru.chr10.320, Atru.chr10.348,
Atru.chr10.947, Atru.chr10.953, Atru.chr10.954, Atru.chr10.957, Atru.chr11.1218, Atru.chr11.1487, Atru.chr11.1814, Atru.chr11.1816, Atru.chr12.1116, Atru.chr12.1174, Atru.chr12.1378, Atru.chr12.359, Atru.chr12.375, Atru.chr13.104, Atru.chr13.1049, Atru.chr13.1136, Atru.chr13.1218, Atru.chr13.1224, Atru.chr13.1237, Atru.chr13.1238, Atru.chr13.1239, Atru.chr13.1249, Atru.chr13.1252, Atru.chr13.1253, Atru.chr13.1489,
Atru.chr13.1491, Atru.chr13.1594, Atru.chr13.1648, Atru.chr13.246, Atru.chr13.401, Atru.chr13.749, Atru.chr13.750, Atru.chr2.1500, Atru.chr2.2999, Atru.chr2.3294, Atru.chr2.3867, Atru.chr2.3909, Atru.chr2.465, Atru.chr2.95, Atru.chr3.1119, Atru.chr3.150, Atru.chr3.154, Atru.chr3.164, Atru.chr3.1699, Atru.chr3.1786, Atru.chr3.179, Atru.chr3.183, Atru.chr3.193, Atru.chr3.257, Atru.chr3.2805,
Atru.chr3.288, Atru.chr3.2912, Atru.chr3.300, Atru.chr3.3003, Atru.chr3.3109, Atru.chr3.3207, Atru.chr3.3209, Atru.chr3.3255, Atru.chr3.3721, Atru.chr3.3726, Atru.chr3.38, Atru.chr3.870, Atru.chr3.873, Atru.chr3.875, Atru.chr4.1261, Atru.chr4.13, Atru.chr4.1517, Atru.chr4.2592, Atru.chr4.2808, Atru.chr4.3008, Atru.chr4.3114, Atru.chr4.4, Atru.chr5.1233, Atru.chr5.1252, Atru.chr5.1354,
Atru.chr5.1364, Atru.chr5.1570, Atru.chr5.1959, Atru.chr5.2119, Atru.chr5.2286, Atru.chr5.2290, Atru.chr5.2379, Atru.chr5.3326, Atru.chr5.3466, Atru.chr5.460, Atru.chr5.504, Atru.chr5.607, Atru.chr5.625, Atru.chr6.1227, Atru.chr6.1324, Atru.chr6.1822, Atru.chr6.225, Atru.chr6.2482, Atru.chr6.3264, Atru.chr6.646, Atru.chr7.1715, Atru.chr7.2564, Atru.chr8.1486, Atru.chr8.1600, Atru.chr8.1601,
Atru.chr8.2351, Atru.chr8.2626, Atru.chr8.389, Atru.chr8.423, Atru.chr8.608, Atru.chr9.2051, Atru.chr9.2068, Atru.chr9.2492, Atru.chr9.844, Atru.chr9.970

MapMan bin: Protein homeostasis > ubiquitin-proteasome system > ubiquitin-fold protein conjugation
Identifier: 19.2.2
Parent bin: Protein homeostasis > ubiquitin-proteasome system
Child terms with annotated genes: Protein homeostasis > ubiquitin-proteasome system > ubiquitin-fold protein conjugation > ubiquitin conjugation (ubiquitylation) (241); Protein homeostasis > ubiquitin-proteasome system > ubiquitin-fold protein conjugation > SUMO conjugation (sumoylation) (36); Protein homeostasis > ubiquitin-proteasome system > ubiquitin-fold protein conjugation > RUB/NEDD8 conjugation (neddylation) (10); Protein homeostasis > ubiquitin-proteasome system > ubiquitin-fold protein conjugation > HUB conjugation (4); Protein homeostasis > ubiquitin-proteasome system > ubiquitin-fold protein conjugation > MUB conjugation (13); Protein homeostasis > ubiquitin-proteasome system > ubiquitin-fold protein conjugation > UFM conjugation (5); Protein homeostasis > ubiquitin-proteasome system > ubiquitin-fold protein conjugation > URM conjugation (1); Protein homeostasis > ubiquitin-proteasome system > ubiquitin-fold protein conjugation > Cullin-based ubiquitylation complexes (135)
